UDP-alpha-D-xylose biosynthesis in Actinomadura rubrisoli

Class: Nucleotide-sugar biosynthesis. Proteins placed by automatic annotation (unreviewed entries).

Other members. Genes: E1298_15900 (A0A4R5BP75)
